A KEGG organism pathway
Organism: Shewanella psychropiezotolerans (Prokaryotes > Bacteria > other Gammaproteobacteria > Shewanella)
Projected from a reference pathway through KEGG orthologs, so not all of it need apply to this organism.
Only part of this genome's gene assignments is listed here.

[Reaction sequence 1 (genes listed for only part of it)]
Step 1: L-Glutamate => 4-Aminobutanoate. Reaction R00261.
Step 2: 4-Aminobutanoate <=> Succinate semialdehyde. 4-Aminobutanoate + 2-Oxoglutarate <=> Succinate semialdehyde + L-Glutamate (R01648, EC 2.6.1.19). Catalysed by 4-aminobutyrate aminotransferase / (S)-3-amino-2-methylpropionate transaminase / 5-aminovalerate transaminase: gabT (FM037_04185).
Step 3: Succinate semialdehyde => Succinate. Succinate semialdehyde + NAD+ + H2O <=> Succinate + NADH + H+ (R00713, EC 1.2.1.16). Catalysed by succinate-semialdehyde dehydrogenase / glutarate-semialdehyde dehydrogenase: FM037_04180. Alternatively: Succinate semialdehyde + NADP+ + H2O <=> Succinate + NADPH + H+ (R00714, EC 1.2.1.16, 1.2.1.79). Catalysed by succinate-semialdehyde dehydrogenase / glutarate-semialdehyde dehydrogenase: FM037_04180.

[Further reactions]
- L-Glutamate <=> Ammonia + 2-Oxoglutarate. L-Glutamate + NAD+ + H2O <=> 2-Oxoglutarate + Ammonia + NADH + H+ (R00243, EC 1.4.1.2). Catalysed by glutamate dehydrogenase: FM037_12195.
- L-Glutamate <=> Ammonia + 2-Oxoglutarate. L-Glutamate + NADP+ + H2O <=> 2-Oxoglutarate + Ammonia + NADPH + H+ (R00248, EC 1.4.1.13). Catalysed by glutamate synthase (NADPH) small chain: FM037_21780.
- L-Glutamine + 2-Oxoglutarate => L-Glutamate. 2 L-Glutamate + NADP+ <=> L-Glutamine + 2-Oxoglutarate + NADPH + H+ (R00114, EC 1.4.1.13). Catalysed by glutamate synthase (NADPH) small chain: FM037_21780.
- L-Glutamate => L-Glutamine. ATP + L-Glutamate + Ammonia <=> ADP + Orthophosphate + L-Glutamine (R00253, EC 6.3.1.2). Catalysed by glutamine synthetase: FM037_16110, FM037_26605.
- L-Glutamine => Ammonia + L-Glutamate. L-Glutamine + H2O <=> L-Glutamate + Ammonia (R00256, EC 3.5.1.2, 6.3.5.5). Catalysed by glutaminase: glsB (FM037_21230); carbamoyl-phosphate synthase large subunit: carB (FM037_06745); carbamoyl-phosphate synthase small subunit: carA (FM037_06740).
- L-Glutamine => Carbamoyl phosphate. 2 ATP + L-Glutamine + HCO3- + H2O <=> 2 ADP + Orthophosphate + L-Glutamate + Carbamoyl phosphate (R00575, EC 6.3.5.5). Catalysed by carbamoyl-phosphate synthase large subunit: carB; carbamoyl-phosphate synthase small subunit: carA.
- L-Glutamine => D-Glucosamine 6-phosphate. L-Glutamine + D-Fructose 6-phosphate <=> L-Glutamate + D-Glucosamine 6-phosphate (R00768, EC 2.6.1.16). Catalysed by glutamine---fructose-6-phosphate transaminase (isomerizing): glmS (FM037_28095).
- L-Glutamine => 5-Phosphoribosylamine. 5-Phosphoribosylamine + Diphosphate + L-Glutamate <=> L-Glutamine + 5-Phospho-alpha-D-ribose 1-diphosphate + H2O (R01072, EC 2.4.2.14). Catalysed by amidophosphoribosyltransferase: purF (FM037_18395).
- (S)-1-Pyrroline-5-carboxylate <=> L-Glutamate. (S)-1-Pyrroline-5-carboxylate + NAD+ + 2 H2O <=> L-Glutamate + NADH + H+ (R00707, EC 1.2.1.88). Catalysed by RHH-type transcriptional regulator, proline utilization regulon repressor / proline dehydrogenase / delta 1-pyrroline-5-carboxylate dehydrogenase: putA (FM037_23890).
- (S)-1-Pyrroline-5-carboxylate <=> L-Glutamate. (S)-1-Pyrroline-5-carboxylate + NADP+ + 2 H2O <=> L-Glutamate + NADPH + H+ (R00708, EC 1.2.1.88). Catalysed by RHH-type transcriptional regulator, proline utilization regulon repressor / proline dehydrogenase / delta 1-pyrroline-5-carboxylate dehydrogenase: putA.
- L-Alanine <=> Pyruvate. L-Alanine + 2-Oxoglutarate <=> Pyruvate + L-Glutamate (R00258, EC 2.6.1.2). Catalysed by alanine-synthesizing transaminase: FM037_13070.
- Pyruvate => L-Alanine. L-Alanine + NAD+ + H2O <=> Pyruvate + Ammonia + NADH + H+ (R00396, EC 1.4.1.1). Catalysed by alanine dehydrogenase: ald (FM037_14950).
- L-Alanine => Pyruvate. L-Alanine + Glyoxylate <=> Pyruvate + Glycine (R00369, EC 2.6.1.44). Catalysed by alanine-glyoxylate transaminase / serine-glyoxylate transaminase / serine-pyruvate transaminase: FM037_15075, FM037_25310.
- L-Aspartate <=> Oxaloacetate. L-Aspartate + 2-Oxoglutarate <=> Oxaloacetate + L-Glutamate (R00355, EC 2.6.1.1). Catalysed by aspartate aminotransferase: FM037_13725.
- L-Aspartate => Oxaloacetate. L-Aspartate + H2O + Oxygen <=> Oxaloacetate + Ammonia + Hydrogen peroxide (R00357, EC 1.4.3.16). Catalysed by L-aspartate oxidase: nadB (FM037_21695).
- L-Aspartate => L-Alanine. L-Aspartate <=> L-Alanine + CO2 (R00397, EC 4.1.1.12). Catalysed by aspartate 4-decarboxylase: FM037_05185.
- L-Asparagine => L-Aspartate. L-Asparagine + H2O <=> L-Aspartate + Ammonia (R00485, EC 3.5.1.1). Catalysed by L-asparaginase: ansA (FM037_13205); L-asparaginase / beta-aspartyl-peptidase: FM037_15995.
- L-Aspartate => Fumarate. L-Aspartate <=> Fumarate + Ammonia (R00490, EC 4.3.1.1). Catalysed by aspartate ammonia-lyase: aspA (FM037_14440).
- L-Aspartate <=> L-Asparagine. ATP + L-Aspartate + L-Glutamine + H2O <=> AMP + Diphosphate + L-Asparagine + L-Glutamate (R00578, EC 6.3.5.4). Catalysed by asparagine synthase (glutamine-hydrolysing): FM037_11700.
- L-Aspartate => N6-(1,2-Dicarboxyethyl)-AMP. GTP + IMP + L-Aspartate <=> GDP + Orthophosphate + N6-(1,2-Dicarboxyethyl)-AMP (R01135, EC 6.3.4.4). Catalysed by adenylosuccinate synthase: FM037_14020, FM037_18245.
- N6-(1,2-Dicarboxyethyl)-AMP => Fumarate. N6-(1,2-Dicarboxyethyl)-AMP <=> Fumarate + AMP (R01083, EC 4.3.2.2). Catalysed by adenylosuccinate lyase: purB (FM037_12010).
- L-Aspartate => N-Carbamoyl-L-aspartate. Carbamoyl phosphate + L-Aspartate <=> Orthophosphate + N-Carbamoyl-L-aspartate (R01397, EC 2.1.3.2). Catalysed by aspartate carbamoyltransferase catalytic subunit: pyrB (FM037_08620).
- N-(L-Arginino)succinate => Fumarate. N-(L-Arginino)succinate <=> Fumarate + L-Arginine (R01086, EC 4.3.2.1). Catalysed by argininosuccinate lyase: argH (FM037_01545).

This pathway is Alanine, aspartate and glutamate metabolism - Shewanella psychropiezotolerans.
KEGG pathway spsh00250
Class: Metabolism > Amino acid metabolism
